MapMan bin: External stimuli response > temperature > cold response > ICE-CBF cold acclimation transcriptional cascade > transcription factor (ICE1/2)
Species: Spirodela polyrhiza
Database: MapMan bin assignment (MapMan store resource 545)
Identifier: 26.4.3.4.1
Parent bin: External stimuli response > temperature > cold response > ICE-CBF cold acclimation transcriptional cascade

Genes assigned to this bin (2):
- spipo0g0129300
- spipo4g0062100
